FAD biosynthesis in Rubrobacter xylanophilus

Class: Cofactor biosynthesis. Proteins placed by automatic annotation (unreviewed entries).

Sub-pathway: FAD from FMN
Step 1 of 1: FAD synthase (EC 2.7.7.2); riboflavin kinase (EC 2.7.1.26). Genes: RxyAA322_07280 (A0A510HG08)
  FMN + ATP + H(+) = FAD + diphosphate [RHEA:17237]
  riboflavin + ATP = FMN + ADP + H(+) [RHEA:14357]
